AGORA2 Paeniclostridium sordellii R29426: genome-scale metabolic model of Paeniclostridium sordellii R29426 (version 2.01)
AGORA2 reconstructs the metabolism of human-associated microbes: drafts from KBase/ModelSEED refined with the DEMETER pipeline (Heinken et al. 2023, PMID 36658342).

The model has 1072 reactions, 989 metabolites and 702 genes. Metabolites by compartment: cytoplasm 849, extracellular 140.
Reactions are grouped by the subsystem they have in other AGORA2 strains.

Subsystems (reactions, genes):
- Exchange/demand reaction: 150, 113
- Transport, extracellular: 149, 140
- Glycerophospholipid metabolism: 148, 19
- Fatty acid synthesis: 82, 8
- Nucleotide interconversion: 44, 32
- Cell wall biosynthesis: 36, 21
- Glycolysis/gluconeogenesis: 29, 27
- Vitamin B12 metabolism: 23, 12
- Folate metabolism: 22, 18
- Pyrimidine synthesis: 22, 16
- Pyruvate metabolism: 18, 20
- Peptide metabolism: 18, 7
- Valine, leucine, and isoleucine metabolism: 17, 3
- Arginine and proline metabolism: 16, 34
- Aminosugar metabolism: 15, 18
- Terpenoid backbone biosynthesis: 14, 10
- Phenylalanine metabolism: 13, 9
- Pentose phosphate pathway: 13, 14
- Citric acid cycle: 12, 11
- Methionine and cysteine metabolism: 12, 13
- Pyrimidine catabolism: 12, 12
- Purine synthesis: 11, 9
- Ubiquinone and other terpenoid-quinone biosynthesis: 11, 1
- Glycine, serine, alanine, and threonine metabolism: 11, 11
- Purine catabolism: 9, 11
- CoA synthesis: 9, 7
- Vitamin B2 metabolism: 9, 8
- Propanoate metabolism: 9, 5
- NAD metabolism: 9, 10
- Glutamate metabolism: 8, 14
- Butanoate metabolism: 7, 5
- Fructose and mannose metabolism: 7, 8
- Glyoxylate and dicarboxylate metabolism: 7, 5
- Thiamine metabolism: 7, 10
- Alanine and aspartate metabolism: 6, 13
- Respiration: 6, 9
- Galactose metabolism: 6, 11
- Biotin metabolism: 5, 7
- Heme synthesis: 5, 5
- Lysine metabolism: 5, 6
- Vitamin B6 metabolism: 5, 3
- Histidine metabolism: 5, 5
- Nucleotide salvage pathway: 4, 5
- Urea cycle: 4, 5
- Cholesterol metabolism: 4, 5
- Starch and sucrose metabolism: 4, 4
- Beta-alanine metabolism: 3, 1
- Plant polysaccharide degradation: 3, 1
- Tyrosine metabolism: 2, 10
- Tryptophan metabolism: 2, 1
- Fatty acid oxidation: 2, 3
- Glutathione metabolism: 2, 7
- Sulfur metabolism: 2, 4
- tRNA Charging: 2, 2
- Unassigned: 2, 4
- ROS detoxification: 2, 5
- Benzoate degradation: 1, 0
- Pentose and glucuronate interconversions: 1, 1
- Tetrahydrobiopterin metabolism: 1, 1
- Miscellaneous: 1, 1
- Naphthalene degradation: 1, 1
- Oxidative phosphorylation: 1, 1
- Lipoate metabolism: 1, 1
- Biosynthesis of siderophore group nonribosomal peptides: 1, 1
- Selenoamino acid metabolism: 1, 1
- Nucleotide sugar metabolism: 1, 1
- Others: 1, 1
- Reactions with no subsystem: 1, 0